Biotin biosynthesis in Salicibibacter kimchii

Class: Cofactor biosynthesis. Proteins placed by automatic annotation (unreviewed entries).

Sub-pathway: 7,8-diaminononanoate from 8-amino-7-oxononanoate (SAM route)
Step 1 of 1: adenosylmethionine--8-amino-7-oxononanoate transaminase (EC 2.6.1.62). Genes: bioA (DT065_18015, A0A345C397)
  (8S)-8-amino-7-oxononanoate + S-adenosyl-L-methionine = S-adenosyl-4-methylsulfanyl-2-oxobutanoate + (7R,8S)-7,8-diammoniononanoate [RHEA:16861]

Sub-pathway: biotin from 7,8-diaminononanoate
Step 1 of 2: dethiobiotin synthase (EC 6.3.3.3). Genes: bioD (DT065_18005, A0A345C395)
  (7R,8S)-7,8-diammoniononanoate + CO2 + ATP = (4R,5S)-dethiobiotin + ADP + phosphate + 3 H(+) [RHEA:15805]
  (7R,8S)-8-amino-7-(carboxyamino)nonanoate + ATP = (4R,5S)-dethiobiotin + ADP + phosphate + H(+) [RHEA:63684]
Step 2 of 2: biotin synthase (EC 2.8.1.6). Genes: bioB (DT065_18000, A0A345C394)
  (4R,5S)-dethiobiotin + (sulfur carrier)-SH + 2 reduced [2Fe-2S]-[ferredoxin] + 2 S-adenosyl-L-methionine = (sulfur carrier)-H + biotin + 2 5'-deoxyadenosine + 2 L-methionine + 2 oxidized [2Fe-2S]-[ferredoxin] [RHEA:22060]

Not placed at a step:
Member: 8-amino-7-oxononanoate synthase (EC 2.3.1.47). Genes: bioF (DT065_18010, A0A345C396)
  6-carboxyhexanoyl-[ACP] + L-alanine + H(+) = (8S)-8-amino-7-oxononanoate + holo-[ACP] + CO2 [RHEA:42288]
